Glycerophospholipid metabolism in Blautia luti ERR1022471 (part 2 of 2)
Subsystem of AGORA2 Blautia luti ERR1022471, a genome-scale metabolic model of Blautia luti ERR1022471, version 2.01. It holds 164 reactions and 26 genes.

89. anteisoheptadecanoyl-phosphatidate cytidylyltransferase, EC 2.7.7.41
   CTP + H+ + 1,2-dianteisoheptadecanoyl-sn-glycerol 3-phosphate (14-methyl-hexadecanoyl, anteiso-C17) => CDP-1,2-dianteisoheptadecanoylglycerol (14-methyl-hexadecanoyl, anteiso-C17) + Diphosphate  (cytosol)
   Genes: ERR1022471.contigs.RAST.CDS.1761
   MetaNetX MNXR80502

90. anteisoheptadecanoyl-CDPdiacylglycerolsn-glycerol-3-phosphate 3-phosphatidyltransferase, EC 2.7.8.5
   CDP-1,2-dianteisoheptadecanoylglycerol (14-methyl-hexadecanoyl, anteiso-C17) + Glycerol 3-phosphate => CMP + H+ + Phosphatidylglycerophosphate (14-methyl-hexadecanoyl, anteiso-C17)  (cytosol)
   Genes: ERR1022471.contigs.RAST.CDS.3969 or ERR1022471.contigs.RAST.CDS.374
   MetaNetX MNXR28717

91. anteisoheptadecanoyl-Phosphatidylglycerophosphate phosphohydrolase, EC 3.1.3.27
   H2O + Phosphatidylglycerophosphate (14-methyl-hexadecanoyl, anteiso-C17) => Phosphatidylglycerol (14-methyl-hexadecanoyl, anteiso-C17) + phosphate  (cytosol)
   Genes: ERR1022471.contigs.RAST.CDS.5
   MetaNetX MNXR28723

92. anteisoheptadecanoyl-CDPdiacylglycerol-serine O-phosphatidyltransferase, EC 2.7.8.8
   CDP-1,2-dianteisoheptadecanoylglycerol (14-methyl-hexadecanoyl, anteiso-C17) + L-serine => CMP + H+ + Phosphatidylserine (14-methyl-hexadecanoyl, anteiso-C17)  (cytosol)
   Genes: ERR1022471.contigs.RAST.CDS.73
   MetaNetX MNXR28684

93. anteisoheptadecanoyl-phosphatidylserine decarboxylase, EC 4.1.1.65
   H+ + Phosphatidylserine (14-methyl-hexadecanoyl, anteiso-C17) => CO2 + Phosphatidylethanolamine (14-methyl-hexadecanoyl, anteiso-C17)  (cytosol)
   Genes: ERR1022471.contigs.RAST.CDS.74
   MetaNetX MNXR28690

94. isotetradecanoyl-glycerol-3-phosphate O-acyltransferase, EC 2.3.1.15
   Glycerol 3-phosphate + H+ + fa1coa,Iso-C14:0 CoA Isotetradecanoyl-CoA => 1-isotetradecanoyl-sn-glycerol 3-phosphate (12-methyl-tridecanoyl, iso-C14) + CoA  (cytosol)
   Genes: ERR1022471.contigs.RAST.CDS.2877 and ERR1022471.contigs.RAST.CDS.2694
   MetaNetX MNXR28664

95. isotetradecanoyl-1-acylglycerol-3-phosphate O-acyltransferase, EC 2.3.1.51
   1-isotetradecanoyl-sn-glycerol 3-phosphate (12-methyl-tridecanoyl, iso-C14) + fa1coa,Iso-C14:0 CoA Isotetradecanoyl-CoA => CoA + H+ + 1,2-diisotetradecanoyl-sn-glycerol 3-phosphate (12-methyl-tridecanoyl, iso-C14)  (cytosol)
   Genes: ERR1022471.contigs.RAST.CDS.1742 or ERR1022471.contigs.RAST.CDS.4033
   MetaNetX MNXR28673

96. isotetradecanoyl-phosphatidate cytidylyltransferase, EC 2.7.7.41
   CTP + H+ + 1,2-diisotetradecanoyl-sn-glycerol 3-phosphate (12-methyl-tridecanoyl, iso-C14) => CDP-1,2-diisotetradecanoylglycerol (12-methyl-tridecanoyl, iso-C14) + Diphosphate  (cytosol)
   Genes: ERR1022471.contigs.RAST.CDS.1761
   MetaNetX MNXR80503

97. isotetradecanoyl-CDPdiacylglycerolsn-glycerol-3-phosphate 3-phosphatidyltransferase, EC 2.7.8.5
   CDP-1,2-diisotetradecanoylglycerol (12-methyl-tridecanoyl, iso-C14) + Glycerol 3-phosphate => CMP + H+ + Phosphatidylglycerophosphate (12-methyltridecanoyl, iso-C14)  (cytosol)
   Genes: ERR1022471.contigs.RAST.CDS.3969 or ERR1022471.contigs.RAST.CDS.374
   MetaNetX MNXR28718

98. isotetradecanoyl-Phosphatidylglycerophosphate phosphohydrolase, EC 3.1.3.27
   H2O + Phosphatidylglycerophosphate (12-methyltridecanoyl, iso-C14) => Phosphatidylglycerol (12-methyltridecanoyl, iso-C14) + phosphate  (cytosol)
   Genes: ERR1022471.contigs.RAST.CDS.5
   MetaNetX MNXR28724

99. isotetradecanoyl-CDPdiacylglycerol-serine O-phosphatidyltransferase, EC 2.7.8.8
   CDP-1,2-diisotetradecanoylglycerol (12-methyl-tridecanoyl, iso-C14) + L-serine => CMP + H+ + Phosphatidylserine (12-methyl-tridecanoyl, iso-C14)  (cytosol)
   Genes: ERR1022471.contigs.RAST.CDS.73
   MetaNetX MNXR28685

100. isotetradecanoyl-phosphatidylserine decarboxylase, EC 4.1.1.65
   H+ + Phosphatidylserine (12-methyl-tridecanoyl, iso-C14) => CO2 + Phosphatidylethanolamine (12-methyl-tridecanoyl, iso-C14)  (cytosol)
   Genes: ERR1022471.contigs.RAST.CDS.74
   MetaNetX MNXR28691

101. isopentadecanoyl-glycerol-3-phosphate O-acyltransferase, EC 2.3.1.15
   Glycerol 3-phosphate + H+ + fa3coa,Iso-C15:0 CoA Isopentadecanoyl-CoA => 1-isopentadecanoyl-sn-glycerol 3-phosphate (13-methyl-tetradecanoyl, iso-C15) + CoA  (cytosol)
   Genes: ERR1022471.contigs.RAST.CDS.2694 and ERR1022471.contigs.RAST.CDS.2877
   MetaNetX MNXR28665

102. isopentadecanoyl-1-acylglycerol-3-phosphate O-acyltransferase, EC 2.3.1.51
   1-isopentadecanoyl-sn-glycerol 3-phosphate (13-methyl-tetradecanoyl, iso-C15) + fa3coa,Iso-C15:0 CoA Isopentadecanoyl-CoA => CoA + H+ + 1,2-diisopentadecanoyl-sn-glycerol 3-phosphate (13-methyl-tetradecanoyl, iso-C15)  (cytosol)
   Genes: ERR1022471.contigs.RAST.CDS.4033 or ERR1022471.contigs.RAST.CDS.1742
   MetaNetX MNXR28674

103. isopentadecanoyl-phosphatidate cytidylyltransferase, EC 2.7.7.41
   CTP + H+ + 1,2-diisopentadecanoyl-sn-glycerol 3-phosphate (13-methyl-tetradecanoyl, iso-C15) => CDP-1,2-diisopentadecanoylglycerol (13-methyl-tetradecanoyl, iso-C15) + Diphosphate  (cytosol)
   Genes: ERR1022471.contigs.RAST.CDS.1761
   MetaNetX MNXR80504

104. isopentadecanoyl-CDPdiacylglycerolsn-glycerol-3-phosphate 3-phosphatidyltransferase, EC 2.7.8.5
   CDP-1,2-diisopentadecanoylglycerol (13-methyl-tetradecanoyl, iso-C15) + Glycerol 3-phosphate => CMP + H+ + Phosphatidylglycerophosphate (13-methyltetradecanoyl, iso-C15)  (cytosol)
   Genes: ERR1022471.contigs.RAST.CDS.3969 or ERR1022471.contigs.RAST.CDS.374
   MetaNetX MNXR28719

105. isopentadecanoyl-Phosphatidylglycerophosphate phosphohydrolase, EC 3.1.3.27
   H2O + Phosphatidylglycerophosphate (13-methyltetradecanoyl, iso-C15) => Phosphatidylglycerol (13-methyltetradecanoyl, iso-C15) + phosphate  (cytosol)
   Genes: ERR1022471.contigs.RAST.CDS.5
   MetaNetX MNXR28725

106. isopentadecanoyl-CDPdiacylglycerol-serine O-phosphatidyltransferase, EC 2.7.8.8
   CDP-1,2-diisopentadecanoylglycerol (13-methyl-tetradecanoyl, iso-C15) + L-serine => CMP + H+ + Phosphatidylserine (13-methyl-tetradecanoyl, iso-C15)  (cytosol)
   Genes: ERR1022471.contigs.RAST.CDS.73
   MetaNetX MNXR28686

107. isopentadecanoyl-phosphatidylserine decarboxylase, EC 4.1.1.65
   H+ + Phosphatidylserine (13-methyl-tetradecanoyl, iso-C15) => CO2 + Phosphatidylethanolamine (13-methyl-tetradecanoyl, iso-C15)  (cytosol)
   Genes: ERR1022471.contigs.RAST.CDS.74
   MetaNetX MNXR28692

108. isohexadecanoyl-glycerol-3-phosphate O-acyltransferase, EC 2.3.1.15
   Glycerol 3-phosphate + H+ + fa6coa,Iso-C16:0 CoA Isohexadecanoyl-CoA => 1-isohexadecanoyl-sn-glycerol 3-phosphate (14-methyl-pentadecanoyl, iso-C16) + CoA  (cytosol)
   Genes: ERR1022471.contigs.RAST.CDS.2877 and ERR1022471.contigs.RAST.CDS.2694
   MetaNetX MNXR28667

109. isohexadecanoyl-1-acylglycerol-3-phosphate O-acyltransferase, EC 2.3.1.51
   1-isohexadecanoyl-sn-glycerol 3-phosphate (14-methyl-pentadecanoyl, iso-C16) + fa6coa,Iso-C16:0 CoA Isohexadecanoyl-CoA => CoA + H+ + 1,2-diisohexadecanoyl-sn-glycerol 3-phosphate (14-methyl-pentadecanoyl, iso-C16)  (cytosol)
   Genes: ERR1022471.contigs.RAST.CDS.1742 or ERR1022471.contigs.RAST.CDS.4033
   MetaNetX MNXR28676

110. isohexadecanoyl-phosphatidate cytidylyltransferase, EC 2.7.7.41
   CTP + H+ + 1,2-diisohexadecanoyl-sn-glycerol 3-phosphate (14-methyl-pentadecanoyl, iso-C16) => CDP-1,2-diisohexadecanoylglycerol (14-methyl-pentadecanoyl, iso-C16) + Diphosphate  (cytosol)
   Genes: ERR1022471.contigs.RAST.CDS.1761
   MetaNetX MNXR80506

111. isohexadecanoyl-CDPdiacylglycerolsn-glycerol-3-phosphate 3-phosphatidyltransferase, EC 2.7.8.5
   CDP-1,2-diisohexadecanoylglycerol (14-methyl-pentadecanoyl, iso-C16) + Glycerol 3-phosphate => CMP + H+ + Phosphatidylglycerophosphate (14-methylpentadecanoyl, iso-C16)  (cytosol)
   Genes: ERR1022471.contigs.RAST.CDS.3969 or ERR1022471.contigs.RAST.CDS.374
   MetaNetX MNXR28721

112. isohexadecanoyl-Phosphatidylglycerophosphate phosphohydrolase, EC 3.1.3.27
   H2O + Phosphatidylglycerophosphate (14-methylpentadecanoyl, iso-C16) => Phosphatidylglycerol (14-methylpentadecanoyl, iso-C16) + phosphate  (cytosol)
   Genes: ERR1022471.contigs.RAST.CDS.5
   MetaNetX MNXR28727

113. isohexadecanoyl-CDPdiacylglycerol-serine O-phosphatidyltransferase, EC 2.7.8.8
   CDP-1,2-diisohexadecanoylglycerol (14-methyl-pentadecanoyl, iso-C16) + L-serine => CMP + H+ + Phosphatidylserine (14-methyl-pentadecanoyl, iso-C16)  (cytosol)
   Genes: ERR1022471.contigs.RAST.CDS.73
   MetaNetX MNXR28688

114. isohexadecanoyl-phosphatidylserine decarboxylase, EC 4.1.1.65
   H+ + Phosphatidylserine (14-methyl-pentadecanoyl, iso-C16) => CO2 + Phosphatidylethanolamine (14-methyl-pentadecanoyl, iso-C16)  (cytosol)
   Genes: ERR1022471.contigs.RAST.CDS.74
   MetaNetX MNXR28694

115. isoheptadecanoyl-glycerol-3-phosphate O-acyltransferase, EC 2.3.1.15
   Glycerol 3-phosphate + fa11coa, Iso-C17:0 CoA Isoheptadecanoyl-CoA => 1-isoheptadecanoyl-sn-glycerol 3-phosphate (15-methyl-hexadecanoyl, iso-C17) + CoA  (cytosol)
   Genes: ERR1022471.contigs.RAST.CDS.2877 and ERR1022471.contigs.RAST.CDS.2694
   MetaNetX MNXR28662

116. isoheptadecanoyl-1-acylglycerol-3-phosphate O-acyltransferase, EC 2.3.1.51
   1-isoheptadecanoyl-sn-glycerol 3-phosphate (15-methyl-hexadecanoyl, iso-C17) + fa11coa, Iso-C17:0 CoA Isoheptadecanoyl-CoA => CoA + 1,2-diisoheptadecanoyl-sn-glycerol 3-phosphate (15-methyl-hexadecanoyl, iso-C17)  (cytosol)
   Genes: ERR1022471.contigs.RAST.CDS.4033 or ERR1022471.contigs.RAST.CDS.1742
   MetaNetX MNXR28672

117. isoheptadecanoyl-phosphatidate cytidylyltransferase, EC 2.7.7.41
   CTP + H+ + 1,2-diisoheptadecanoyl-sn-glycerol 3-phosphate (15-methyl-hexadecanoyl, iso-C17) => CDP-1,2-diisoheptadecanoylglycerol (15-methyl-hexadecanoyl, iso-C17) + Diphosphate  (cytosol)
   Genes: ERR1022471.contigs.RAST.CDS.1761
   MetaNetX MNXR80501

118. isoheptadecanoyl-CDPdiacylglycerolsn-glycerol-3-phosphate 3-phosphatidyltransferase, EC 2.7.8.5
   CDP-1,2-diisoheptadecanoylglycerol (15-methyl-hexadecanoyl, iso-C17) + Glycerol 3-phosphate => CMP + H+ + Phosphatidylglycerophosphate (15-methyl-hexadecanoyl, iso-C17)  (cytosol)
   Genes: ERR1022471.contigs.RAST.CDS.374 or ERR1022471.contigs.RAST.CDS.3969
   MetaNetX MNXR28716

119. isoheptadecanoyl-Phosphatidylglycerophosphate phosphohydrolase, EC 3.1.3.27
   H2O + Phosphatidylglycerophosphate (15-methyl-hexadecanoyl, iso-C17) => Phosphatidylglycerol (15-methyl-hexadecanoyl, iso-C17) + phosphate  (cytosol)
   Genes: ERR1022471.contigs.RAST.CDS.5
   MetaNetX MNXR28722

120. isoheptadecanoyl-CDPdiacylglycerol-serine O-phosphatidyltransferase, EC 2.7.8.8
   CDP-1,2-diisoheptadecanoylglycerol (15-methyl-hexadecanoyl, iso-C17) + L-serine => CMP + H+ + Phosphatidylserine (15-methyl-hexadecanoyl, iso-C17)  (cytosol)
   Genes: ERR1022471.contigs.RAST.CDS.73
   MetaNetX MNXR28683

121. isoheptadecanoyl-phosphatidylserine decarboxylase, EC 4.1.1.65
   H+ + Phosphatidylserine (15-methyl-hexadecanoyl, iso-C17) => CO2 + Phosphatidylethanolamine (15-methyl-hexadecanoyl, iso-C17)  (cytosol)
   Genes: ERR1022471.contigs.RAST.CDS.74
   MetaNetX MNXR28689

122. glycerol-3-phosphate cytidylyltransferase, EC 2.7.7.39
   CTP + Glycerol 3-phosphate + H+ => CDPglycerol + Diphosphate  (cytosol)
   Genes: ERR1022471.contigs.RAST.CDS.672 or ERR1022471.contigs.RAST.CDS.850
   MetaNetX MNXR99874

123. Glycerol-3-Phosphate Dehydrogenase (NAD), EC 1.1.1.94
   Glycerol 3-phosphate + NAD+ <=> Dihydroxyacetone phosphate + H+ + NADH  (cytosol)
   Genes: ERR1022471.contigs.RAST.CDS.2878
   MetaNetX MNXR2438

124. glycerol-3-phosphate dehydrogenase (NADP), EC 1.1.1.94
   Glycerol 3-phosphate + NADP+ => Dihydroxyacetone phosphate + H+ + NADPH  (cytosol)
   Genes: ERR1022471.contigs.RAST.CDS.2878
   Rhea 11099; KEGG R00844; MetaNetX MNXR99877

125. Phosphatidylserine syntase (n-C14:0), EC 2.7.8.8
   CDP-1,2-ditetradecanoylglycerol + L-serine => CMP + H+ + phosphatidylserine (ditetradecanoyl, n-C14:0)  (cytosol)
   Genes: ERR1022471.contigs.RAST.CDS.73
   MetaNetX MNXR69813

126. Phosphatidylserine decarboxylase (n-C14:0), EC 4.1.1.65
   H+ + phosphatidylserine (ditetradecanoyl, n-C14:0) => CO2 + phosphatidylethanolamine (ditetradecanoyl, n-C14:0)  (cytosol)
   Genes: ERR1022471.contigs.RAST.CDS.74
   MetaNetX MNXR69802

127. Glycerophosphodiester Phosphodiesterase (Glycerophosphocholine), EC 3.1.4.2, 3.1.4.46
   sn-Glycero-3-phosphocholine + H2O => Choline + Glycerol 3-phosphate + H+  (cytosol)
   Genes: ERR1022471.contigs.RAST.CDS.2848 or ERR1022471.contigs.RAST.CDS.201 or ERR1022471.contigs.RAST.CDS.3902
   Rhea 16064; KEGG R01030; MetaNetX MNXR100410

128. Lysophospholipase L1 (2-acylglycerophosphoethanolamine, n-C12:0), EC 3.1.1.5
   1-Acyl-sn-glycero-3-phosphoethanolamine (n-C12:0) + H2O => laurate + sn-Glycero-3-phosphoethanolamine + H+  (cytosol)
   Genes: (ERR1022471.contigs.RAST.CDS.2245 or ERR1022471.contigs.RAST.CDS.19 or ERR1022471.contigs.RAST.CDS.2001) or ERR1022471.contigs.RAST.CDS.1046
   MetaNetX MNXR94194

129. Glycerophosphodiester phosphodiesterase (Glycerophosphoethanolamine), EC 3.1.4.46
   sn-Glycero-3-phosphoethanolamine + H2O => Ethanolamine + Glycerol 3-phosphate + H+  (cytosol)
   Genes: ERR1022471.contigs.RAST.CDS.201 or ERR1022471.contigs.RAST.CDS.2848 or ERR1022471.contigs.RAST.CDS.3902
   MetaNetX MNXR2803

130. Lysophospholipase L1 (2-acylglycerophosphoethanolamine, n-C14:0), EC 3.1.1.5
   1-Acyl-sn-glycero-3-phosphoethanolamine (n-C14:0) + H2O => sn-Glycero-3-phosphoethanolamine + H+ + tetradecanoate (n-C14:0)  (cytosol)
   Genes: (ERR1022471.contigs.RAST.CDS.2001 or ERR1022471.contigs.RAST.CDS.19 or ERR1022471.contigs.RAST.CDS.2245) or ERR1022471.contigs.RAST.CDS.1046
   MetaNetX MNXR3277

131. Lysophospholipase L1 (2-acylglycerophosphoethanolamine, n-C14:1), EC 3.1.1.5
   1-Acyl-sn-glycero-3-phosphoethanolamine (n-C14:1) + H2O => sn-Glycero-3-phosphoethanolamine + H+ + tetradecenoate (n-C14:1)  (cytosol)
   Genes: (ERR1022471.contigs.RAST.CDS.19 or ERR1022471.contigs.RAST.CDS.2245 or ERR1022471.contigs.RAST.CDS.2001) or ERR1022471.contigs.RAST.CDS.1046
   MetaNetX MNXR94195

132. Lysophospholipase L1 (2-acylglycerophosphoethanolamine, n-C16:0), EC 3.1.1.5
   1-Acyl-sn-glycero-3-phosphoethanolamine (n-C16:0) + H2O => sn-Glycero-3-phosphoethanolamine + H+ + Hexadecanoate (n-C16:0)  (cytosol)
   Genes: (ERR1022471.contigs.RAST.CDS.2001 or ERR1022471.contigs.RAST.CDS.2245 or ERR1022471.contigs.RAST.CDS.19) or ERR1022471.contigs.RAST.CDS.1046
   MetaNetX MNXR3279

133. Lysophospholipase L1 (2-acylglycerophosphoethanolamine, n-C16:1), EC 3.1.1.5
   1-Acyl-sn-glycero-3-phosphoethanolamine (n-C16:1) + H2O => sn-Glycero-3-phosphoethanolamine + H+ + Hexadecenoate (n-C16:1)  (cytosol)
   Genes: (ERR1022471.contigs.RAST.CDS.2001 or ERR1022471.contigs.RAST.CDS.19 or ERR1022471.contigs.RAST.CDS.2245) or ERR1022471.contigs.RAST.CDS.1046
   MetaNetX MNXR94196

134. Lysophospholipase L1 (2-acylglycerophosphoethanolamine, n-C18:0), EC 3.1.1.5
   1-Acyl-sn-glycero-3-phosphoethanolamine (n-C18:0) + H2O => sn-Glycero-3-phosphoethanolamine + H+ + octadecanoate (n-C18:0)  (cytosol)
   Genes: (ERR1022471.contigs.RAST.CDS.19 or ERR1022471.contigs.RAST.CDS.2245 or ERR1022471.contigs.RAST.CDS.2001) or ERR1022471.contigs.RAST.CDS.1046
   MetaNetX MNXR80382

135. Lysophospholipase L1 (2-acylglycerophosphoethanolamine, n-C18:1), EC 3.1.1.5
   1-Acyl-sn-glycero-3-phosphoethanolamine (n-C18:1) + H2O => sn-Glycero-3-phosphoethanolamine + H+ + octadecenoate (n-C18:1)  (cytosol)
   Genes: (ERR1022471.contigs.RAST.CDS.2001 or ERR1022471.contigs.RAST.CDS.2245 or ERR1022471.contigs.RAST.CDS.19) or ERR1022471.contigs.RAST.CDS.1046
   MetaNetX MNXR80383

136. Lysophospholipase L1 (2-acylglycerophosphoglycerol, n-C12:0), EC 3.1.1.5
   1-Acyl-sn-glycero-3-phosphoglycerol (n-C12:0) + H2O => laurate + Glycerophosphoglycerol + H+  (cytosol)
   Genes: (ERR1022471.contigs.RAST.CDS.2245 or ERR1022471.contigs.RAST.CDS.19 or ERR1022471.contigs.RAST.CDS.2001) or ERR1022471.contigs.RAST.CDS.1046
   MetaNetX MNXR94197

137. Glycerophosphodiester phosphodiesterase (Glycerophosphoglycerol), EC 3.1.4.46
   Glycerophosphoglycerol + H2O => Glycerol 3-phosphate + Glycerol + H+  (cytosol)
   Genes: ERR1022471.contigs.RAST.CDS.3902 or ERR1022471.contigs.RAST.CDS.201 or ERR1022471.contigs.RAST.CDS.2848
   MetaNetX MNXR69183

138. Lysophospholipase L1 (2-acylglycerophosphoglycerol, n-C14:0), EC 3.1.1.5
   1-Acyl-sn-glycero-3-phosphoglycerol (n-C14:0) + H2O => Glycerophosphoglycerol + H+ + tetradecanoate (n-C14:0)  (cytosol)
   Genes: (ERR1022471.contigs.RAST.CDS.2245 or ERR1022471.contigs.RAST.CDS.19 or ERR1022471.contigs.RAST.CDS.2001) or ERR1022471.contigs.RAST.CDS.1046
   MetaNetX MNXR94198

139. Lysophospholipase L1 (2-acylglycerophosphoglycerol, n-C14:1), EC 3.1.1.5
   1-Acyl-sn-glycero-3-phosphoglycerol (n-C14:1) + H2O => Glycerophosphoglycerol + H+ + tetradecenoate (n-C14:1)  (cytosol)
   Genes: (ERR1022471.contigs.RAST.CDS.19 or ERR1022471.contigs.RAST.CDS.2245 or ERR1022471.contigs.RAST.CDS.2001) or ERR1022471.contigs.RAST.CDS.1046
   MetaNetX MNXR94199

140. Lysophospholipase L1 (2-acylglycerophosphoglycerol, n-C16:0), EC 3.1.1.5
   1-Acyl-sn-glycero-3-phosphoglycerol (n-C16:0) + H2O => Glycerophosphoglycerol + H+ + Hexadecanoate (n-C16:0)  (cytosol)
   Genes: (ERR1022471.contigs.RAST.CDS.19 or ERR1022471.contigs.RAST.CDS.2245 or ERR1022471.contigs.RAST.CDS.2001) or ERR1022471.contigs.RAST.CDS.1046
   MetaNetX MNXR94200

141. Lysophospholipase L1 (2-acylglycerophosphoglycerol, n-C16:1), EC 3.1.1.5
   1-Acyl-sn-glycero-3-phosphoglycerol (n-C16:1) + H2O => Glycerophosphoglycerol + H+ + Hexadecenoate (n-C16:1)  (cytosol)
   Genes: (ERR1022471.contigs.RAST.CDS.19 or ERR1022471.contigs.RAST.CDS.2245 or ERR1022471.contigs.RAST.CDS.2001) or ERR1022471.contigs.RAST.CDS.1046
   MetaNetX MNXR94201

142. Lysophospholipase L1 (2-acylglycerophosphoglycerol, n-C18:0), EC 3.1.1.5
   1-Acyl-sn-glycero-3-phosphoglycerol (n-C18:0) + H2O => Glycerophosphoglycerol + H+ + octadecanoate (n-C18:0)  (cytosol)
   Genes: (ERR1022471.contigs.RAST.CDS.19 or ERR1022471.contigs.RAST.CDS.2245 or ERR1022471.contigs.RAST.CDS.2001) or ERR1022471.contigs.RAST.CDS.1046
   MetaNetX MNXR94202

143. Lysophospholipase L1 (2-acylglycerophosphoglycerol, n-C18:1), EC 3.1.1.5
   1-Acyl-sn-glycero-3-phosphoglycerol (n-C18:1) + H2O => Glycerophosphoglycerol + H+ + octadecenoate (n-C18:1)  (cytosol)
   Genes: (ERR1022471.contigs.RAST.CDS.2245 or ERR1022471.contigs.RAST.CDS.19 or ERR1022471.contigs.RAST.CDS.2001) or ERR1022471.contigs.RAST.CDS.1046
   MetaNetX MNXR69346

144. Lysophospholipase L2 (2-acylglycerophosphotidate, n-C12:0), EC 3.1.1.5
   2-dodecanoyl-sn-glycerol 3-phosphate + H2O => laurate + Glycerol 3-phosphate + 2 H+  (cytosol)
   Genes: (ERR1022471.contigs.RAST.CDS.2001 or ERR1022471.contigs.RAST.CDS.2245 or ERR1022471.contigs.RAST.CDS.19) or ERR1022471.contigs.RAST.CDS.1046
   MetaNetX MNXR69347

145. Lysophospholipase L2 (2-acylglycerophosphotidate, n-C14:0), EC 3.1.1.5
   2-tetradecanoyl-sn-glycerol 3-phosphate + H2O => Glycerol 3-phosphate + 2 H+ + tetradecanoate (n-C14:0)  (cytosol)
   Genes: (ERR1022471.contigs.RAST.CDS.2001 or ERR1022471.contigs.RAST.CDS.19 or ERR1022471.contigs.RAST.CDS.2245) or ERR1022471.contigs.RAST.CDS.1046
   MetaNetX MNXR69348

146. Lysophospholipase L2 (2-acylglycerophosphotidate, n-C14:1), EC 3.1.1.5
   2-tetradec-7-enoyl-sn-glycerol 3-phosphate + H2O => Glycerol 3-phosphate + 2 H+ + tetradecenoate (n-C14:1)  (cytosol)
   Genes: (ERR1022471.contigs.RAST.CDS.2001 or ERR1022471.contigs.RAST.CDS.2245 or ERR1022471.contigs.RAST.CDS.19) or ERR1022471.contigs.RAST.CDS.1046
   MetaNetX MNXR69349

147. Lysophospholipase L2 (2-acylglycerophosphotidate, n-C16:0), EC 3.1.1.5
   2-hexadecanoyl-sn-glycerol 3-phosphate + H2O => Glycerol 3-phosphate + 2 H+ + Hexadecanoate (n-C16:0)  (cytosol)
   Genes: (ERR1022471.contigs.RAST.CDS.2245 or ERR1022471.contigs.RAST.CDS.19 or ERR1022471.contigs.RAST.CDS.2001) or ERR1022471.contigs.RAST.CDS.1046
   MetaNetX MNXR83224

148. Lysophospholipase L2 (2-acylglycerophosphotidate, n-C16:1), EC 3.1.1.5
   2-hexadec-9-enoyl-sn-glycerol 3-phosphate + H2O => Glycerol 3-phosphate + 2 H+ + Hexadecenoate (n-C16:1)  (cytosol)
   Genes: (ERR1022471.contigs.RAST.CDS.2001 or ERR1022471.contigs.RAST.CDS.19 or ERR1022471.contigs.RAST.CDS.2245) or ERR1022471.contigs.RAST.CDS.1046
   MetaNetX MNXR80385

149. Lysophospholipase L2 (2-acylglycerophosphotidate, n-C18:0), EC 3.1.1.5
   2-octadecanoyl-sn-glycerol 3-phosphate + H2O => Glycerol 3-phosphate + 2 H+ + octadecanoate (n-C18:0)  (cytosol)
   Genes: (ERR1022471.contigs.RAST.CDS.2245 or ERR1022471.contigs.RAST.CDS.19 or ERR1022471.contigs.RAST.CDS.2001) or ERR1022471.contigs.RAST.CDS.1046
   MetaNetX MNXR83225

150. Lysophospholipase L2 (2-acylglycerophosphotidate, n-C18:1), EC 3.1.1.5
   2-octadec-11-enoyl-sn-glycerol 3-phosphate + H2O => Glycerol 3-phosphate + 2 H+ + octadecenoate (n-C18:1)  (cytosol)
   Genes: (ERR1022471.contigs.RAST.CDS.2245 or ERR1022471.contigs.RAST.CDS.19 or ERR1022471.contigs.RAST.CDS.2001) or ERR1022471.contigs.RAST.CDS.1046
   MetaNetX MNXR69352

151. Lysophospholipase L2 (2-acylglycerophosphoethanolamine, n-C12:0), EC 3.1.1.5
   2-Acyl-sn-glycero-3-phosphoethanolamine (n-C12:0) + H2O => laurate + sn-Glycero-3-phosphoethanolamine + H+  (cytosol)
   Genes: (ERR1022471.contigs.RAST.CDS.2245 or ERR1022471.contigs.RAST.CDS.19 or ERR1022471.contigs.RAST.CDS.2001) or ERR1022471.contigs.RAST.CDS.1046
   MetaNetX MNXR94217

152. Lysophospholipase L2 (2-acylglycerophosphoethanolamine, n-C14:0), EC 3.1.1.5
   2-Acyl-sn-glycero-3-phosphoethanolamine (n-C14:0) + H2O => sn-Glycero-3-phosphoethanolamine + H+ + tetradecanoate (n-C14:0)  (cytosol)
   Genes: (ERR1022471.contigs.RAST.CDS.2001 or ERR1022471.contigs.RAST.CDS.19 or ERR1022471.contigs.RAST.CDS.2245) or ERR1022471.contigs.RAST.CDS.1046
   MetaNetX MNXR3312

153. Lysophospholipase L2 (2-acylglycerophosphoethanolamine, n-C14:1), EC 3.1.1.5
   2-Acyl-sn-glycero-3-phosphoethanolamine (n-C14:1) + H2O => sn-Glycero-3-phosphoethanolamine + H+ + tetradecenoate (n-C14:1)  (cytosol)
   Genes: (ERR1022471.contigs.RAST.CDS.2001 or ERR1022471.contigs.RAST.CDS.19 or ERR1022471.contigs.RAST.CDS.2245) or ERR1022471.contigs.RAST.CDS.1046
   MetaNetX MNXR94218

154. Lysophospholipase L2 (2-acylglycerophosphoethanolamine, n-C16:0), EC 3.1.1.5
   2-Acyl-sn-glycero-3-phosphoethanolamine (n-C16:0) + H2O => sn-Glycero-3-phosphoethanolamine + H+ + Hexadecanoate (n-C16:0)  (cytosol)
   Genes: (ERR1022471.contigs.RAST.CDS.2245 or ERR1022471.contigs.RAST.CDS.19 or ERR1022471.contigs.RAST.CDS.2001) or ERR1022471.contigs.RAST.CDS.1046
   MetaNetX MNXR69370

155. Lysophospholipase L2 (2-acylglycerophosphoethanolamine, n-C16:1), EC 3.1.1.5
   2-Acyl-sn-glycero-3-phosphoethanolamine (n-C16:1) + H2O => sn-Glycero-3-phosphoethanolamine + H+ + Hexadecenoate (n-C16:1)  (cytosol)
   Genes: (ERR1022471.contigs.RAST.CDS.19 or ERR1022471.contigs.RAST.CDS.2245 or ERR1022471.contigs.RAST.CDS.2001) or ERR1022471.contigs.RAST.CDS.1046
   MetaNetX MNXR94219

156. Lysophospholipase L2 (2-acylglycerophosphoethanolamine, n-C18:0), EC 3.1.1.5
   2-Acyl-sn-glycero-3-phosphoethanolamine (n-C18:0) + H2O => sn-Glycero-3-phosphoethanolamine + H+ + octadecanoate (n-C18:0)  (cytosol)
   Genes: (ERR1022471.contigs.RAST.CDS.2001 or ERR1022471.contigs.RAST.CDS.2245 or ERR1022471.contigs.RAST.CDS.19) or ERR1022471.contigs.RAST.CDS.1046
   MetaNetX MNXR69371

157. Lysophospholipase L2 (2-acylglycerophosphoethanolamine, n-C18:1), EC 3.1.1.5
   2-Acyl-sn-glycero-3-phosphoethanolamine (n-C18:1) + H2O => sn-Glycero-3-phosphoethanolamine + H+ + octadecenoate (n-C18:1)  (cytosol)
   Genes: (ERR1022471.contigs.RAST.CDS.2001 or ERR1022471.contigs.RAST.CDS.19 or ERR1022471.contigs.RAST.CDS.2245) or ERR1022471.contigs.RAST.CDS.1046
   MetaNetX MNXR94220

158. Lysophospholipase L2 (2-acylglycerophosphoglycerol, n-C12:0), EC 3.1.1.5
   2-Acyl-sn-glycero-3-phosphoglycerol (n-C12:0) + H2O => laurate + Glycerophosphoglycerol + H+  (cytosol)
   Genes: (ERR1022471.contigs.RAST.CDS.2001 or ERR1022471.contigs.RAST.CDS.19 or ERR1022471.contigs.RAST.CDS.2245) or ERR1022471.contigs.RAST.CDS.1046
   MetaNetX MNXR94221

159. Lysophospholipase L2 (2-acylglycerophosphoglycerol, n-C14:0), EC 3.1.1.5
   2-Acyl-sn-glycero-3-phosphoglycerol (n-C14:0) + H2O => Glycerophosphoglycerol + H+ + tetradecanoate (n-C14:0)  (cytosol)
   Genes: (ERR1022471.contigs.RAST.CDS.19 or ERR1022471.contigs.RAST.CDS.2245 or ERR1022471.contigs.RAST.CDS.2001) or ERR1022471.contigs.RAST.CDS.1046
   MetaNetX MNXR94222

160. Lysophospholipase L2 (2-acylglycerophosphoglycerol, n-C14:1), EC 3.1.1.5
   2-Acyl-sn-glycero-3-phosphoglycerol (n-C14:1) + H2O => Glycerophosphoglycerol + H+ + tetradecenoate (n-C14:1)  (cytosol)
   Genes: (ERR1022471.contigs.RAST.CDS.2001 or ERR1022471.contigs.RAST.CDS.19 or ERR1022471.contigs.RAST.CDS.2245) or ERR1022471.contigs.RAST.CDS.1046
   MetaNetX MNXR94223

161. Lysophospholipase L2 (2-acylglycerophosphoglycerol, n-C16:0), EC 3.1.1.5
   2-Acyl-sn-glycero-3-phosphoglycerol (n-C16:0) + H2O => Glycerophosphoglycerol + H+ + Hexadecanoate (n-C16:0)  (cytosol)
   Genes: (ERR1022471.contigs.RAST.CDS.2001 or ERR1022471.contigs.RAST.CDS.2245 or ERR1022471.contigs.RAST.CDS.19) or ERR1022471.contigs.RAST.CDS.1046
   MetaNetX MNXR94224

162. Lysophospholipase L2 (2-acylglycerophosphoglycerol, n-C16:1), EC 3.1.1.5
   2-Acyl-sn-glycero-3-phosphoglycerol (n-C16:1) + H2O => Glycerophosphoglycerol + H+ + Hexadecenoate (n-C16:1)  (cytosol)
   Genes: (ERR1022471.contigs.RAST.CDS.2001 or ERR1022471.contigs.RAST.CDS.19 or ERR1022471.contigs.RAST.CDS.2245) or ERR1022471.contigs.RAST.CDS.1046
   MetaNetX MNXR94225

163. Lysophospholipase L2 (2-acylglycerophosphoglycerol, n-C18:0), EC 3.1.1.5
   2-Acyl-sn-glycero-3-phosphoglycerol (n-C18:0) + H2O => Glycerophosphoglycerol + H+ + octadecanoate (n-C18:0)  (cytosol)
   Genes: (ERR1022471.contigs.RAST.CDS.19 or ERR1022471.contigs.RAST.CDS.2245 or ERR1022471.contigs.RAST.CDS.2001) or ERR1022471.contigs.RAST.CDS.1046
   MetaNetX MNXR94226

164. Lysophospholipase L2 (2-acylglycerophosphoglycerol, n-C18:1), EC 3.1.1.5
   2-Acyl-sn-glycero-3-phosphoglycerol (n-C18:1) + H2O => Glycerophosphoglycerol + H+ + octadecenoate (n-C18:1)  (cytosol)
   Genes: (ERR1022471.contigs.RAST.CDS.19 or ERR1022471.contigs.RAST.CDS.2245 or ERR1022471.contigs.RAST.CDS.2001) or ERR1022471.contigs.RAST.CDS.1046
   MetaNetX MNXR94227